L-lysine biosynthesis via DAP pathway in Oryza punctata

Class: Amino-acid biosynthesis. Proteins placed by automatic annotation (unreviewed entries).

Sub-pathway: (S)-tetrahydrodipicolinate from L-aspartate
Step 1 of 4: aspartate kinase (EC 2.7.2.4). Genes: OPUNC01G41610 (A0A0E0JT46), OPUNC03G38150 (A0A0E0KLK6), OPUNC07G09960 (A0A0E0LJI9)
  L-aspartate + ATP = 4-phospho-L-aspartate + ADP [RHEA:23776]
Step 1 of 4: aspartate kinase (EC 2.7.2.4); homoserine dehydrogenase (EC 1.1.1.3). Genes: OPUNC08G10590 (A0A0E0LU08), OPUNC09G03750 (A0A0E0LZF2)
  L-aspartate + ATP = 4-phospho-L-aspartate + ADP [RHEA:23776]
  L-homoserine + NADP(+) = L-aspartate 4-semialdehyde + NADPH + H(+) [RHEA:15761]
  L-homoserine + NAD(+) = L-aspartate 4-semialdehyde + NADH + H(+) [RHEA:15757]
Step 2 of 4: aspartate-semialdehyde dehydrogenase (EC 1.2.1.11). Genes: OPUNC03G32010 (A0A0E0KJA9)
  L-aspartate 4-semialdehyde + phosphate + NADP(+) = 4-phospho-L-aspartate + NADPH + H(+) [RHEA:24284]
Step 3 of 4: 4-hydroxy-tetrahydrodipicolinate synthase (EC 4.3.3.7). Genes: OPUNC04G04600 (A0A0E0KNG0), OPUNC04G20150 (A0A0E0KU80)
  L-aspartate 4-semialdehyde + pyruvate = (2S,4S)-4-hydroxy-2,3,4,5-tetrahydrodipicolinate + H2O + H(+) [RHEA:34171]

Sub-pathway: DL-2,6-diaminopimelate from LL-2,6-diaminopimelate
Step 1 of 1: diaminopimelate epimerase (EC 5.1.1.7). Genes: OPUNC12G14640 (A0A0E0MNQ5)
  (2S,6S)-2,6-diaminopimelate = meso-2,6-diaminopimelate [RHEA:15393]
